# Sulfoquinovose metabolism - Brevibacillus laterosporus
KEGG pathway blr00566
Organism: Brevibacillus laterosporus (Prokaryotes > Bacteria > Bacilli > Brevibacillus)
The steps and any description are KEGG's general ones. This genome's genes are matched to them by orthology.

## Reactions
* (2S)-3-Sulfolactaldehyde => (S)-3-Sulfolactate. (2S)-3-Sulfolactaldehyde + NADP+ + H2O <=> (S)-3-Sulfolactate + NADPH + H+ (R11678, EC 1.2.1.97). Catalysed by 3-sulfolactaldehyde dehydrogenase: gabD (BRLA_c010460).
* Links (2S)-3-Sulfolactaldehyde and (S)-3-Sulfolactate. (2S)-3-Sulfolactaldehyde + NAD+ + H2O <=> (S)-3-Sulfolactate + NADH + H+ (R11677, EC 1.2.1.97). Catalysed by 3-sulfolactaldehyde dehydrogenase: gabD.
* (2R)-3-Sulfolactate <=> 3-Sulfopyruvate. (2R)-3-Sulfolactate + NAD+ <=> 3-Sulfopyruvate + NADH + H+ (R07136, EC 1.1.1.37). Catalysed by malate dehydrogenase: BRLA_c009170.
